KBase model GCF_000477435.1: Phenylalanine, tyrosine and tryptophan biosynthesis
Organism: Candidatus Symbiobacter mobilis CR
18 reactions and 17 genes.
The model file names no subsystems; reactions are grouped by the subsystem or pathway that their identifiers have in BiGG, VMH, KEGG or MetaCyc, so a group may be only a fragment of its pathway.

reaction | equation | compartment | EC | gene rule | PMID
ATP:shikimate 3-phosphotransferase | ATP + Shikimate <-> ADP + H+ + 3-phosphoshikimate | cytosol | 2.7.1.71 | CENROD_RS06725 | -
Phosphoenolpyruvate:3-phosphoshikimate 5-O-(1-carboxyvinyl)-transferase | Phosphoenolpyruvate + 3-phosphoshikimate <-> Phosphate + 5-O--1-Carboxyvinyl-3-phosphoshikimate | cytosol | 2.5.1.19 | CENROD_RS04065 | -
5-O-(1-Carboxyvinyl)-3-phosphoshikimate phosphate-lyase (chorismate-forming) | 5-O--1-Carboxyvinyl-3-phosphoshikimate -> Phosphate + Chorismate | cytosol | 4.2.3.5 | CENROD_RS04530 | -
Chorismate pyruvate-lyase (amino-accepting) | L-Glutamine + Chorismate -> Pyruvate + L-Glutamate + H+ + Anthranilate | cytosol | 4.1.3.27 | CENROD_RS02495 and CENROD_RS06125 | -
N-(5-Phospho-D-ribosyl)anthranilate:pyrophosphate phosphoribosyl-transferase | Anthranilate + PRPP -> PPi + H+ + N-5-phosphoribosyl-anthranilate | cytosol | 2.4.2.18 | CENROD_RS04715 | -
N-(5-Phospho-beta-D-ribosyl)anthranilate ketol-isomerase | N-5-phosphoribosyl-anthranilate <-> 1-(2-carboxyphenylamino)-1-deoxyribulose 5-phosphate | cytosol | 5.3.1.24 | CENROD_RS11055 | -
1-(2-Carboxyphenylamino)-1-deoxy-D-ribulose-5-phosphate carboxy-lyase(cyclizing) | H+ + 1-(2-carboxyphenylamino)-1-deoxyribulose 5-phosphate -> H2O + CO2 + Indoleglycerol phosphate | cytosol | 4.1.1.48 | CENROD_RS04710 | -
(1S,2R)-1-C-(indol-3-yl)glycerol 3-phosphate D-glyceraldehyde-3-phosphate-lyase | Indoleglycerol phosphate <-> Glyceraldehyde3-phosphate + indol | cytosol | 4.1.2.8, 4.2.1.20 | CENROD_RS11050 and CENROD_RS11045 | -
L-serine hydro-lyase (adding indole; L-tryptophan-forming) | L-Serine + indol -> H2O + L-Tryptophan | cytosol | 4.2.1.122, 4.2.1.20 | CENROD_RS11050 and CENROD_RS11045 | -
chorismate pyruvate-lyase (amino-accepting; anthranilate-forming) | NH3 + Chorismate -> H2O + Pyruvate + H+ + Anthranilate | cytosol | 4.1.3.27 | CENROD_RS02495 and CENROD_RS06125 | -
Chorismate pyruvatemutase | Chorismate -> Prephenate | cytosol | 5.4.99.5 | - | -
Prephenate:NAD+ oxidoreductase(decarboxylating) | NAD + Prephenate -> NADH + CO2 + p-hydroxyphenylpyruvate | cytosol | 1.3.1.12 | CENROD_RS04060 | -
Prephenate:NADP+ oxidoreductase(decarboxylating) | NADP + Prephenate -> NADPH + CO2 + p-hydroxyphenylpyruvate | cytosol | 1.3.1.13 | CENROD_RS04060 | -
prephenate hydro-lyase (decarboxylating; phenylpyruvate-forming) | H+ + Prephenate -> H2O + CO2 + Phenylpyruvate | cytosol | 4.2.1.51, 4.2.1.91 | CENROD_RS04055 or CENROD_RS11035 | -
Shikimate:NADP+ 3-oxidoreductase | NADP + Shikimate <-> NADPH + H+ + 3-Dehydroshikimate | cytosol | 1.1.1.25, 1.1.1.282 | CENROD_RS07140 | -
Phosphoenolpyruvate:D-erythrose-4-phosphate C-(1-carboxyvinyl)transferase (phosphate hydrolysing, 2-carboxy-2-oxoethyl-forming) | H2O + Phosphoenolpyruvate + D-Erythrose4-phosphate -> Phosphate + DAHP | cytosol | 2.5.1.54, 4.1.2.15 | CENROD_RS10715 | -
2-Dehydro-3-deoxy-D-arabino-heptonate 7-phosphate phosphate-lyase (cyclyzing) | DAHP -> Phosphate + 5-Dehydroquinate | cytosol | 4.2.3.4 | CENROD_RS11720 | -
3-Dehydroquinate hydro-lyase | 5-Dehydroquinate -> H2O + 3-Dehydroshikimate | cytosol | 4.2.1.10 | CENROD_RS06935 | -

Genes: CENROD_RS11050, CENROD_RS11045, CENROD_RS06725, CENROD_RS04060, CENROD_RS11720, CENROD_RS02495, CENROD_RS06125, CENROD_RS07140, CENROD_RS04055, CENROD_RS11035, CENROD_RS04530, CENROD_RS11055, CENROD_RS04715, CENROD_RS04065, CENROD_RS06935, CENROD_RS10715, CENROD_RS04710